EMBL GEMs Rhodococcus kunmingensis DSM 45001: Central Metabolism
Organism: Rhodococcus kunmingensis DSM 45001
4 reactions and 9 genes.
The model file names no subsystems; reactions are grouped by the subsystem or pathway that their identifiers have in BiGG, VMH, KEGG or MetaCyc, so a group may be only a fragment of its pathway.

reaction | equation | compartment | EC | gene rule | PMID
Isobutyryl-CoA mutase | Butanoyl-CoA ⇌ Isobutyryl-CoA | cytosol | 5.4.99.13 | WP_068273009.1 and WP_068273011.1 | -
Inositol 2-dehydrogenase | Myo-Inositol + Nicotinamide adenine dinucleotide → H+ + Nicotinamide adenine dinucleotide - reduced + 2-Inosose | cytosol | 1.1.1.18 | WP_068276324.1 or WP_068279032.1 | -
3-oxoacid CoA-transferase (Succinyl-CoA: acetoacetate) | Acetoacetate + Succinyl-CoA → Acetoacetyl-CoA + Succinate | cytosol | 2.8.3.5 | WP_068273184.1 or WP_068274073.1 or (WP_068274245.1 and WP_068278573.1) | -
Pyruvate,phosphate dikinase. | ATP + Phosphate + Pyruvate → AMP + H+ + Phosphoenolpyruvate + Diphosphate | cytosol | 2.7.9.1 | WP_068268785.1 | -

Genes: WP_068273009.1, WP_068273011.1, WP_068276324.1, WP_068279032.1, WP_068273184.1, WP_068274073.1, WP_068274245.1, WP_068278573.1, WP_068268785.1